Ribosome biogenesis in eukaryotes - Rugamonas sp. DEMB1
KEGG pathway rug03008
Organism: Rugamonas sp. DEMB1 (Prokaryotes > Bacteria > Betaproteobacteria > Rugamonas)
Genes are placed on KEGG's reference pathway by orthology. The organism may not use every step.
Class: Genetic Information Processing > Translation

## Genes
  rnc (QC826_09255): ribonuclease III [K03685; EC 3.1.26.3]
  orn (QC826_20790): oligoribonuclease [K13288; EC 3.1.-.-]
